Pathway: Lysine biosynthesis - Desertifilum tharense
KEGG pathway dtb00300
Organism: Desertifilum tharense (Prokaryotes > Bacteria > Cyanobacteriota > Desertifilum)
The steps and any description are KEGG's general ones. This genome's genes are matched to them by orthology.
Only part of this genome's gene assignments is listed here.
Class: Metabolism > Amino acid metabolism

Reactions
* L-Aspartate 4-semialdehyde => (2S,4S)-4-Hydroxy-2,3,4,5-tetrahydrodipicolinate. L-Aspartate 4-semialdehyde + Pyruvate <=> (2S,4S)-4-Hydroxy-2,3,4,5-tetrahydrodipicolinate + H2O (R10147, EC 4.3.3.7). Catalysed by 4-hydroxy-tetrahydrodipicolinate synthase: dapA (BH720_026605).
* (2S,4S)-4-Hydroxy-2,3,4,5-tetrahydrodipicolinate => 2,3,4,5-Tetrahydrodipicolinate. 2,3,4,5-Tetrahydrodipicolinate + NAD+ + H2O <=> (2S,4S)-4-Hydroxy-2,3,4,5-tetrahydrodipicolinate + NADH + H+ (R04198, EC 1.17.1.8). Catalysed by 4-hydroxy-tetrahydrodipicolinate reductase: dapB (BH720_021775).
* (2S,4S)-4-Hydroxy-2,3,4,5-tetrahydrodipicolinate => 2,3,4,5-Tetrahydrodipicolinate. 2,3,4,5-Tetrahydrodipicolinate + NADP+ + H2O <=> (2S,4S)-4-Hydroxy-2,3,4,5-tetrahydrodipicolinate + NADPH + H+ (R04199, EC 1.17.1.8). Catalysed by 4-hydroxy-tetrahydrodipicolinate reductase: dapB.
* LL-2,6-Diaminoheptanedioate <=> meso-2,6-Diaminoheptanedioate (R02735, EC 5.1.1.7). Catalysed by diaminopimelate epimerase: dapF (BH720_023930).
